Protein modification > targeting peptide maturation > endomembrane system > SPC endoplasmic signal peptidase complex
Oryza alta, MapMan bin assignment (PLAZA 5.0)

Identifier: 18.11.1.1
Parent bin: Protein modification > targeting peptide maturation > endomembrane system
Child terms with annotated genes: Protein modification > targeting peptide maturation > endomembrane system > SPC endoplasmic signal peptidase complex > catalytic component SEC11 (8); Protein modification > targeting peptide maturation > endomembrane system > SPC endoplasmic signal peptidase complex > component SPCs1 (1); Protein modification > targeting peptide maturation > endomembrane system > SPC endoplasmic signal peptidase complex > component SPCs2 (4); Protein modification > targeting peptide maturation > endomembrane system > SPC endoplasmic signal peptidase complex > component SPCs3 (4)

Protein modification > targeting peptide maturation > endomembrane system > SPC endoplasmic signal peptidase complex > catalytic component SEC11 (8):
GWHGAZTO022093, GWHGAZTO073165, GWHGAZTO037989, GWHGAZTO021542, GWHGAZTO000465, GWHGAZTO086805, GWHGAZTO082851, GWHGAZTO033856

Protein modification > targeting peptide maturation > endomembrane system > SPC endoplasmic signal peptidase complex > component SPCs1 (1):
GWHGAZTO014690

Protein modification > targeting peptide maturation > endomembrane system > SPC endoplasmic signal peptidase complex > component SPCs2 (4):
- GWHGAZTO029781
- GWHGAZTO019098
- GWHGAZTO079465
- GWHGAZTO070708

Protein modification > targeting peptide maturation > endomembrane system > SPC endoplasmic signal peptidase complex > component SPCs3 (4):
- GWHGAZTO041315
- GWHGAZTO052696
- GWHGAZTO053132
- GWHGAZTO099081
